Purine nucleoside salvage in Pseudomonas indica

Class: Purine metabolism. Proteins placed by automatic annotation (unreviewed entries).

Member: S-methyl-5'-thioinosine phosphorylase (EC 2.4.2.44). Genes: SAMN05216186_104266 (A0A1G8ZED5)
  S-methyl-5'-thioinosine + phosphate = 5-(methylsulfanyl)-alpha-D-ribose 1-phosphate + hypoxanthine [RHEA:30643]
